A KEGG organism pathway
Organism: Postia placenta (Eukaryotes > Fungi > Basidiomycetes > Agaricomycetes)
Genes are placed on KEGG's reference pathway by orthology. The organism may not use every step.
Only part of this genome's gene assignments is listed here.

Reactions:
Propanoyl-CoA <=> Propenoyl-CoA. Propanoyl-CoA + Oxygen <=> Propenoyl-CoA + Hydrogen peroxide (R12356, EC 1.3.3.6). Catalysed by acyl-CoA oxidase: POSPLDRAFT_105469.
Propenoyl-CoA <=> 3-Hydroxypropionyl-CoA. 3-Hydroxypropionyl-CoA <=> Propenoyl-CoA + H2O (R03045, EC 4.2.1.17). Catalysed by enoyl-CoA hydratase: POSPLDRAFT_88581.
beta-Alanine <=> 3-Oxopropanoate. beta-Alanine + 2-Oxoglutarate <=> 3-Oxopropanoate + L-Glutamate (R00908, EC 2.6.1.19). Catalysed by 4-aminobutyrate aminotransferase: POSPLDRAFT_89437.
Spermine => Spermidine + 3-Aminopropanal. Spermine + Oxygen + H2O <=> Spermidine + 3-Aminopropanal + Hydrogen peroxide (R09076, EC 1.5.3.16). Catalysed by polyamine oxidase: POSPLDRAFT_21614.
3-Aminopropanal => beta-Alanine. 3-Aminopropanal + NAD+ + H2O <=> beta-Alanine + NADH + H+ (R00904, EC 1.2.1.3). Catalysed by aldehyde dehydrogenase (NAD+): POSPLDRAFT_22241.
Spermidine => 1,3-Diaminopropane + 4-Aminobutyraldehyde. Spermidine + Oxygen + H2O <=> 1,3-Diaminopropane + 4-Aminobutyraldehyde + Hydrogen peroxide (R01914, EC 1.5.3.14). Catalysed by polyamine oxidase: POSPLDRAFT_21614.
4-Aminobutyraldehyde => 4-Aminobutanoate. 4-Aminobutyraldehyde + NAD+ + H2O <=> 4-Aminobutanoate + NADH + H+ (R02549, EC 1.2.1.3). Catalysed by aldehyde dehydrogenase (NAD+): POSPLDRAFT_22241.

The pathway described above: beta-Alanine metabolism - Postia placenta
KEGG pathway ppl00410
Class: Metabolism > Metabolism of other amino acids
